Organism: Mus musculus
Source: Rat Genome Database disease ontology annotations
Evidence codes: ISO sequence orthology

Genes annotated directly (1):
- Mars1 (methionine-tRNA synthetase 1): ISO from OMIM; ISO from ClinVar PMID:16199547

Disease: Charcot-Marie-Tooth disease axonal type 2U
A Charcot-Marie-Tooth disease type 2 that has material basis in heterozygous mutation in the MARS gene on chromosome 12q13.
Identifier: DOID:0110173
Synonyms: autosomal dominant axonal Charcot-Marie-Tooth disease type 2U; autosomal dominant Charcot-Marie-Tooth disease type 2U; CHARCOT-MARIE-TOOTH NEUROPATHY, TYPE 2U; CMT2U
Parent terms: is a Charcot-Marie-Tooth disease type 2; is a autosomal dominant disease
